# Gardnerella sp. DNF00550

Carbohydrate-active enzymes of this genome, by CAZy family (locus or protein name [GenBank protein]).
Taxonomy ID: 2749051
Lineage: cellular organisms; Bacteria; Bacillati; Actinomycetota; Actinomycetes; Bifidobacteriales; Bifidobacteriaceae; Gardnerella; unclassified Gardnerella
Glycoside Hydrolases (GH) in 14 proteins; GlycosylTransferases (GT) in 14 proteins; Carbohydrate-Binding Modules (CBM) in 7 proteins

GH3 (1): HXT29_02570 [XQU25271.1]
GH13 (3): HXT29_05895 [XQU25845.1]; HXT29_05740 [XQU25820.1]; HXT29_02585 [XQU25273.1]
GH13+CBM25+CBM41+CBM41+CBM48+GH13 (1): HXT29_02580 (PulA) [XQU25917.1]
GH25 (2): HXT29_03085 [XQU25357.1]; HXT29_00255 [XQU24862.1]
GH31 (1): HXT29_05925 [XQU25966.1]
GH77 (2): HXT29_04470 (MalQ) [XQU25600.1]; HXT29_05870 (MalQ) [XQU25840.1]
GHnc (1): HXT29_03965 [XQU25505.1]
GT2 (6): HXT29_03375 [XQU25934.1]; HXT29_01715 [XQU25122.1]; HXT29_00305 [XQU24872.1]; HXT29_00290 [XQU24869.1]; HXT29_00285 [XQU24868.1]; HXT29_00460 [XQU25892.1]
GT4 (1): HXT29_03755 [XQU25467.1]
GT28 (1): HXT29_00635 [XQU24928.1]
GT35 (1): HXT29_05540 [XQU25787.1]
GT51 (2): HXT29_05975 [XQU25859.1]; HXT29_04205 [XQU25548.1]
GT119 (2): HXT29_00630 [XQU24927.1]; HXT29_05485 [XQU25776.1]
GTnc (1): HXT29_02680 (fragment) [XQU25289.1]
CBM48+GH13 (3): HXT29_05875 (PulA) [XQU25841.1]; HXT29_02530 (GlgX) [XQU25264.1]; HXT29_02645 (GlgB) [XQU25282.1]
CBM50 (1): HXT29_02750 [XQU25923.1]